MapMan bin: Protein biosynthesis > ribosome biogenesis > small ribosomal subunit (SSU) > SSU proteome > component RPS2
Species: Eragrostis curvula
Database: MapMan bin assignment (PLAZA 5.0)
Identifier: 17.1.3.1.2
Parent bin: Protein biosynthesis > ribosome biogenesis > small ribosomal subunit (SSU) > SSU proteome

Genes assigned to this bin (3):
- EJB05_13536
- EJB05_13594
- EJB05_03928
